Biotin metabolism - Octopus sinensis (East Asian common octopus)
KEGG pathway osn00780
Organism: Octopus sinensis (East Asian common octopus) (Eukaryotes > Animals > other Protostomes > Mollusks)
Projected from a reference pathway through KEGG orthologs, so not all of it need apply to this organism.
Class: Metabolism > Metabolism of cofactors and vitamins

## Reactions
Malonyl-[acp] methyl ester => 3-Ketoglutaryl-[acp] methyl ester. Malonyl-[acp] methyl ester + Malonyl-[acyl-carrier protein] <=> 3-Ketoglutaryl-[acp] methyl ester + CO2 + Acyl-carrier protein (R10115, EC 2.3.1.179). Catalysed by 3-oxoacyl-[acyl-carrier-protein] synthase II: 115225786, 115227179, 115228148, 115228430.
Glutaryl-[acp] methyl ester => 3-Ketopimeloyl-[acp] methyl ester. Glutaryl-[acp] methyl ester + Malonyl-[acyl-carrier protein] <=> 3-Ketopimeloyl-[acp] methyl ester + CO2 + Acyl-carrier protein (R10119, EC 2.3.1.179). Catalysed by 3-oxoacyl-[acyl-carrier-protein] synthase II: 115225786, 115227179, 115228148, 115228430.
Biotin => Biotinyl-5'-AMP. ATP + Biotin <=> Diphosphate + Biotinyl-5'-AMP (R01074, EC 6.3.4.10, 6.3.4.11, 6.3.4.15, 6.3.4.9). Catalysed by biotin---protein ligase: 115232536, 115232587.
Biotinyl-5'-AMP => Holo-[carboxylase]. Biotinyl-5'-AMP + Apo-[carboxylase] <=> AMP + Holo-[carboxylase] (R05145, EC 6.3.4.10, 6.3.4.11, 6.3.4.15, 6.3.4.9). Catalysed by biotin---protein ligase: 115232536, 115232587.
Biocytin => L-Lysine + Biotin. Biocytin + H2O <=> Biotin + L-Lysine (R01077, EC 3.5.1.12). Catalysed by biotinidase: 115226121.
